Complement and coagulation cascades - Hylobates moloch (silvery gibbon)
KEGG pathway hmh04610
Organism: Hylobates moloch (silvery gibbon) (Eukaryotes > Animals > Mammals > Primates)
Derived from the reference map by orthology, which does not show that the pathway is active here.
Class: Organismal Systems > Immune system

## Interactions and regulation (reference wiring, genes placed by orthology)
- 116466522 [F7] activates Coagulation factor VIIa.
- C3 activates Complement C3(H2O).
- The complex of Complement C3(H2O) + CFD activates Complement C3(H2O)/Complement factor Bb.
- Complement C3(H2O)/Complement factor Bb activates C3.
- C3 activates Complement component 3b.
- SERPINC1/SERPINA5 inhibits Coagulation factor IXa.
- The complex of Coagulation factor IXa + Coagulation factor VIIIa activates F10.
- F10 activates Coagulation factor Xa.
- The complex of VWF + F8 activates Coagulation factor VIIIa.
- SERPINC1/SERPING1 inhibits Coagulation factor XIa, Coagulation factor XIIa and Plasma kallikrein.
- Coagulation factor XIIa activates F11 and KLKB1.
- F11 activates Coagulation factor XIa.
- Coagulation factor XIa activates F9.
- F9 activates Coagulation factor IXa.
- KLKB1 activates Plasma kallikrein.
- Plasma kallikrein activates F12, KNG1 and PLG.
- F12 activates Coagulation factor XIIa.
- KNG1 activates Bradykinin.
- Bradykinin activates BDKRB1/BDKRB2.
- PLG activates Plasmin.
- Plasmin activates C3 and C5.
- C3 activates C3a anaphylatoxin.
- C3a anaphylatoxin activates C3AR1.
- C5 activates Complement component 5b and C5a anaphylatoxin.
- C5a anaphylatoxin activates C5AR1.
- SERPING1 inhibits C1QA group (C1QA, C1QB, C1QC, C1R, C1S) and the complex of MBL2/116463989 [MBL]/116463994 [MBL] + MASP1.
- C1QA group activates 116460300 [C4] and C2.
- 116460300 [C4] activates Complement component 4b/Complement component 2a.
- Complement component 4b/Complement component 2a activates C3.
- C2 activates Complement component 4b/Complement component 2a.
- The complex of MBL2/116463989 [MBL]/116463994 [MBL] + MASP1 activates 116460300 [C4] and C2.
- CFD activates the complex of Complement C3(H2O) + CFB.
- TFPI inhibits Coagulation factor VIIa and Coagulation factor Xa.
- The complex of F3 + Coagulation factor VIIa activates F10.
- The complex of Coagulation factor Xa + Coagulation factor Va activates F2.
- F2 activates Thrombin.
- Thrombin activates FGA/FGB/FGG, F13A1/F13B, F2R, F2RL2/F2RL3, CPB2, C3 and C5.
- F13A1/F13B activates Coagulation factor XIIIa.
- CPB2 inhibits Plasmin.
- FGA/FGB/FGG activates Fibrin.
- F5 activates Coagulation factor Va.
- SERPINA5 inhibits APC.
- APC inhibits SERPINE1/SERPINA5/SERPINE2.
- APC activates F2R.
- SERPINE1/SERPINA5/SERPINE2 inhibits PLAT and PLAU.
- PLAU activates PLG and PLAUR.
- PLAT activates PLG.
- The complex of Complement component 3b + CFD activates Complement component 3b/Complement factor Bb.
- Complement component 3b/Complement factor Bb activates C3.
- CFD activates the complex of Complement component 3b + CFB.
- 131380627 [CFHR5] inhibits CFH.
- SERPINC1/SERPINA5 inhibits Coagulation factor Xa.
- The complex of Thrombin + THBD + PROCR activates PROC.
- PROC activates APC.
- The complex of APC + PROS1 inhibits Coagulation factor Va and Coagulation factor VIIIa.
- 116472652 [A2M] inhibits PLAU.
- SERPINA1/SERPING1 inhibits PLAU.
- The complex of C4BPA group (C4BPA, C4BPB, CD46, 116457960 [C4BPA]) + CFI activates Complement component 4b.
- Complement component 4b/Complement component 2a/Complement component 3b activates C5.
- Complement component 3b/Complement factor Bb activates C5.
- The complex of CFI + CFH/CD46 activates Complement component 3b.
- Complement component 3b activates VSIG4.
- SERPINC1 group (SERPINC1, SERPINA5, SERPIND1, SERPINE2) inhibits Thrombin.
- 116472652 [A2M] inhibits Thrombin.
- 116472652 [A2M] inhibits Plasmin.
- SERPINF2 group (SERPINF2, SERPINA1, SERPINE2, SERPING1) inhibits Plasmin.
- CD59 inhibits Complement component 5b.
- CFI activates Complement iC3b.
- Complement iC3b activates VSIG4, CR2, ITGAM/ITGB2 and ITGAX/ITGB2.
- Complement component 3d activates CR2.
- CLU inhibits Complement component 5b.
- VTN inhibits the complex of C6 group (C6, C7, C8A, C8B, C8G, C9) + Complement component 5b.

## Genes
- CPB2 (116467479): carboxypeptidase B2 [K01300; EC 3.4.17.20]
- F2 (116476292): prothrombin [K01313; EC 3.4.21.5]
- F10 (116467580): coagulation factor X [K01314; EC 3.4.21.6]
- PLG (116473605): plasminogen [K01315; EC 3.4.21.7]
- 116466522: coagulation factor VII isoform X1 [K01320; EC 3.4.21.21]
- F9 (116811419): coagulation factor IX isoform X1 [K01321; EC 3.4.21.22]
- F11 (116466088): coagulation factor XI [K01323; EC 3.4.21.27]
- KLKB1 (116466086): plasma kallikrein isoform X1 [K01324; EC 3.4.21.34]
- F12 (116471892): coagulation factor XII [K01328; EC 3.4.21.38]
- C1R (116472621): complement C1r subcomponent [K01330; EC 3.4.21.41]
- C1S (116472620): complement C1s subcomponent [K01331; EC 3.4.21.42]
- C2 (116460294): complement C2 [K01332; EC 3.4.21.43]
- CFI (116462639): complement factor I isoform X2 [K01333; EC 3.4.21.45]
- CFD (116482906): complement factor D [K01334; EC 3.4.21.46]
- CFB (116460293): complement factor B isoform X1 [K01335; EC 3.4.21.47]
- PLAT (116462082): tissue-type plasminogen activator [K01343; EC 3.4.21.68]
- PROC (116462972): vitamin K-dependent protein C [K01344; EC 3.4.21.69]
- PLAU (116459781): urokinase-type plasminogen activator [K01348; EC 3.4.21.73]
- KNG1 (116479942): kininogen-1 [K03898]
- F8 (116811226): coagulation factor VIII [K03899]
- VWF (116472569): von Willebrand factor [K03900]
- F3 (116469746): tissue factor [K03901]
- F5 (116473262): coagulation factor V (labile factor) [K03902]
- FGA (116465480): fibrinogen alpha chain [K03903]
- FGB (116465465): fibrinogen beta chain isoform X1 [K03904]
- FGG (116465485): fibrinogen gamma chain isoform X1 [K03905]
- F13B (116457636): coagulation factor XIII B polypeptide [K03906]
- THBD (116461060): thrombomodulin [K03907]
- PROS1 (116467045): protein S [K03908]
- TFPI (116810560): tissue factor pathway inhibitor isoform X1 [K03909]
- 116472652: alpha-2-macroglobulin isoform X1 [K03910]
- SERPINC1 (116473216): antithrombin-III [K03911]
- SERPIND1 (116459012): heparin cofactor 2 isoform X1 [K03912]
- SERPINA5 (116456204): plasma serine protease inhibitor isoform X1 [K03913]
- F2R (116471090): proteinase-activated receptor 1 [K03914]
- BDKRB1 (116485030): B1 bradykinin receptor [K03915]
- BDKRB2 (116485029): B2 bradykinin receptor [K03916]
- F13A1 (116459706): coagulation factor XIII A chain [K03917; EC 2.3.2.13]
- SERPINE1 (116810968): plasminogen activator inhibitor 1 isoform X1 [K03982]
- SERPINF2 (116458903): alpha-2-antiplasmin [K03983]
- SERPINA1 (116456304): alpha-1-antitrypsin [K03984]
- PLAUR (116480583): plasminogen activator, urokinase receptor [K03985]
- C1QA (116813049): complement C1q subcomponent subunit A [K03986]
- C1QB (116813046): complement C1q subcomponent subunit B [K03987]
- C1QC (116813047): complement C1q subcomponent subunit C isoform X1 [K03988]
- 116460300: complement C4-B isoform X1 [K03989]
- C3 (116478338): complement C3 [K03990]
- 116463989: LOW QUALITY PROTEIN: mannose-binding protein A-like [K03991]
- 116463994: mannose-binding protein A-like [K03991]
- MBL2 (116478818): mannose-binding protein C [K03991]
- MASP1 (116479952): mannan-binding lectin serine protease 1 [K03992; EC 3.4.21.-]
- C5 (116475606): complement C5 isoform X2 [K03994]
- C6 (116456613): complement component 6 [K03995]
- C7 (116456698): complement component 7 [K03996]
- C8A (116457512): complement component C8 alpha chain [K03997]
- C8B (116457266): complement component C8 beta chain [K03998]
- C8G (116475894): complement component C8 gamma chain isoform X1 [K03999]
- C9 (116456629): complement component C9 [K04000]
- SERPING1 (116468803): plasma protease C1 inhibitor isoform X1 [K04001]
- C4BPA (116457713): complement component 4 binding protein alpha [K04002]
- 116457960: complement component 4 binding protein alpha [K04002]
- C4BPB (116457718): complement component 4 binding protein beta [K04003]
- CFH (116457305): complement factor H isoform X1 [K04004]
- CD55 (116457714): complement decay-accelerating factor isoform X3 [K04006]
- CD46 (116457504): membrane cofactor protein isoform X1 [K04007]
- CD59 (116476376): CD59 glycoprotein isoform X1 [K04008]
- C3AR1 (116472636): C3a anaphylatoxin chemotactic receptor [K04009]
- C5AR1 (116478286): C5a anaphylatoxin chemotactic receptor 1 [K04010]
- CR2 (116457505): complement receptor type 2 isoform X2 [K04012]
- F2RL2 (116471092): coagulation factor II (thrombin) receptor-like 2 [K04235]
- F2RL3 (116478652): proteinase-activated receptor 4 [K04236]
- VTN (116474619): vitronectin [K06251]
- ITGAM (116470566): integrin alpha-M [K06461]
- ITGAX (116471195): integrin alpha X [K06462]
- ITGB2 (116482555): integrin beta-2 isoform X1 [K06464]
- PROCR (116460945): protein C receptor, endothelial (EPCR) [K06557]
- SERPINE2 (116810202): glia-derived nexin [K16643]
- CLU (116461992): clusterin isoform X1 [K17252]
- VSIG4 (116811747): V-set and immunoglobulin domain-containing protein 4 [K19822]
- 131380627: complement factor H-related protein 5 [K23817]
- ADTRP (116459701): androgen-dependent TFPI-regulating protein [K29010]
